Purine metabolism - Corynebacterium propinquum
KEGG pathway cprp00230
Organism: Corynebacterium propinquum (Prokaryotes > Bacteria > Actinomycetota > Corynebacterium)
Genes are placed on KEGG's reference pathway by orthology. The organism may not use every step.
Class: Metabolism > Nucleotide metabolism

## De novo purine biosynthesis, PRPP + glutamine => IMP (module M00048, complete in this genome)
(1) 5-Phospho-alpha-D-ribose 1-diphosphate + L-Glutamine => 5-Phosphoribosylamine. 5-Phosphoribosylamine + Diphosphate + L-Glutamate <=> L-Glutamine + 5-Phospho-alpha-D-ribose 1-diphosphate + H2O (R01072, EC 2.4.2.14). Catalysed by amidophosphoribosyltransferase: I6I69_07620.
(2) 5-Phosphoribosylamine => 5'-Phosphoribosylglycinamide. ATP + 5-Phosphoribosylamine + Glycine <=> ADP + Orthophosphate + 5'-Phosphoribosylglycinamide (R04144, EC 6.3.4.13). Catalysed by phosphoribosylamine---glycine ligase: purD (I6I69_07570).
(3) 5'-Phosphoribosylglycinamide => 5'-Phosphoribosyl-N-formylglycinamide. 10-Formyltetrahydrofolate + 5'-Phosphoribosylglycinamide <=> Tetrahydrofolate + 5'-Phosphoribosyl-N-formylglycinamide (R04325, EC 2.1.2.2). Catalysed by phosphoribosylglycinamide formyltransferase 1: I6I69_09025. Alternatively: Formate + ATP + 5'-Phosphoribosylglycinamide <=> ADP + Orthophosphate + 5'-Phosphoribosyl-N-formylglycinamide (R06974, EC 6.3.1.21). Catalysed by phosphoribosylglycinamide formyltransferase 2: purT (I6I69_07165).
(4) 5'-Phosphoribosyl-N-formylglycinamide => 2-(Formamido)-N1-(5'-phosphoribosyl)acetamidine. ATP + 5'-Phosphoribosyl-N-formylglycinamide + L-Glutamine + H2O <=> ADP + Orthophosphate + 2-(Formamido)-N1-(5'-phosphoribosyl)acetamidine + L-Glutamate (R04463, EC 6.3.5.3). Catalysed by phosphoribosylformylglycinamidine synthase subunit PurS: purS (I6I69_07595); phosphoribosylformylglycinamidine synthase subunit PurQ / glutaminase: purQ (I6I69_07600); phosphoribosylformylglycinamidine synthase subunit PurL: purL (I6I69_07605).
(5) 2-(Formamido)-N1-(5'-phosphoribosyl)acetamidine => Aminoimidazole ribotide. ATP + 2-(Formamido)-N1-(5'-phosphoribosyl)acetamidine <=> ADP + Orthophosphate + Aminoimidazole ribotide (R04208, EC 6.3.3.1). Catalysed by phosphoribosylformylglycinamidine cyclo-ligase: I6I69_07625.
(6) Aminoimidazole ribotide => 5-Carboxyamino-1-(5-phospho-D-ribosyl)imidazole. ATP + Aminoimidazole ribotide + HCO3- <=> ADP + Orthophosphate + 5-Carboxyamino-1-(5-phospho-D-ribosyl)imidazole (R07404, EC 6.3.4.18). Catalysed by 5-(carboxyamino)imidazole ribonucleotide synthase: I6I69_02665.
(7) 5-Carboxyamino-1-(5-phospho-D-ribosyl)imidazole <=> 1-(5-Phospho-D-ribosyl)-5-amino-4-imidazolecarboxylate (R07405, EC 5.4.99.18). Catalysed by 5-(carboxyamino)imidazole ribonucleotide mutase: purE (I6I69_02660).
(8) 1-(5-Phospho-D-ribosyl)-5-amino-4-imidazolecarboxylate <=> 1-(5'-Phosphoribosyl)-5-amino-4-(N-succinocarboxamide)-imidazole. ATP + 1-(5-Phospho-D-ribosyl)-5-amino-4-imidazolecarboxylate + L-Aspartate <=> ADP + Orthophosphate + 1-(5'-Phosphoribosyl)-5-amino-4-(N-succinocarboxamide)-imidazole (R04591, EC 6.3.2.6). Catalysed by phosphoribosylaminoimidazole-succinocarboxamide synthase: I6I69_07580.
(9) 1-(5'-Phosphoribosyl)-5-amino-4-(N-succinocarboxamide)-imidazole <=> 1-(5'-Phosphoribosyl)-5-amino-4-imidazolecarboxamide. 1-(5'-Phosphoribosyl)-5-amino-4-(N-succinocarboxamide)-imidazole <=> Fumarate + 1-(5'-Phosphoribosyl)-5-amino-4-imidazolecarboxamide (R04559, EC 4.3.2.2). Catalysed by adenylosuccinate lyase: I6I69_07575.
(10) 1-(5'-Phosphoribosyl)-5-amino-4-imidazolecarboxamide => 1-(5'-Phosphoribosyl)-5-formamido-4-imidazolecarboxamide. 10-Formyltetrahydrofolate + 1-(5'-Phosphoribosyl)-5-amino-4-imidazolecarboxamide <=> Tetrahydrofolate + 1-(5'-Phosphoribosyl)-5-formamido-4-imidazolecarboxamide (R04560, EC 2.1.2.3). Catalysed by phosphoribosylaminoimidazolecarboxamide formyltransferase / IMP cyclohydrolase: purH (I6I69_09030).
(11) 1-(5'-Phosphoribosyl)-5-formamido-4-imidazolecarboxamide <=> IMP. IMP + H2O <=> 1-(5'-Phosphoribosyl)-5-formamido-4-imidazolecarboxamide (R01127, EC 3.5.4.10). Catalysed by phosphoribosylaminoimidazolecarboxamide formyltransferase / IMP cyclohydrolase: purH.

## Guanine ribonucleotide biosynthesis, IMP => GDP,GTP (module M00050, complete in this genome)
(1) IMP => Xanthosine 5'-phosphate. IMP + NAD+ + H2O <=> Xanthosine 5'-phosphate + NADH + H+ (R01130, EC 1.1.1.205). Catalysed by IMP dehydrogenase: I6I69_03195, guaB (I6I69_03200).
(2) Xanthosine 5'-phosphate => GMP. ATP + Xanthosine 5'-phosphate + Ammonia <=> AMP + Diphosphate + GMP (R01230, EC 6.3.5.2). Catalysed by GMP synthase (glutamine-hydrolysing): I6I69_00015, guaA (I6I69_03185). Alternatively: ATP + Xanthosine 5'-phosphate + L-Glutamine + H2O <=> AMP + Diphosphate + GMP + L-Glutamate (R01231, EC 6.3.5.2). Catalysed by GMP synthase (glutamine-hydrolysing): I6I69_00015, guaA.
(3) GMP <=> GDP. ATP + GMP <=> ADP + GDP (R00332, EC 2.7.4.8). Catalysed by guanylate kinase: gmk (I6I69_00285).
(4) GDP <=> GTP. ATP + GDP <=> ADP + GTP (R00330, EC 2.7.4.6). Catalysed by nucleoside-diphosphate kinase: ndk (I6I69_08260).

## Adenine ribonucleotide biosynthesis, IMP => ADP,ATP (module M00049, complete in this genome)
(1) IMP => N6-(1,2-Dicarboxyethyl)-AMP. GTP + IMP + L-Aspartate <=> GDP + Orthophosphate + N6-(1,2-Dicarboxyethyl)-AMP (R01135, EC 6.3.4.4). Catalysed by adenylosuccinate synthase: I6I69_07160.
(2) N6-(1,2-Dicarboxyethyl)-AMP => AMP. N6-(1,2-Dicarboxyethyl)-AMP <=> Fumarate + AMP (R01083, EC 4.3.2.2). Catalysed by adenylosuccinate lyase: I6I69_07575.
(3) AMP <=> ADP. ATP + AMP <=> 2 ADP (R00127, EC 2.7.4.3). Catalysed by adenylate kinase: I6I69_03455.
(4) ADP <=> ATP. ATP + NDP <=> ADP + Nucleoside triphosphate (R00331, EC 2.7.4.6). Catalysed by nucleoside-diphosphate kinase: ndk.

## Deoxyribonucleotide biosynthesis, ADP/GDP/CDP/UDP => dATP/dGTP/dCTP/dUTP (module M00053, complete in this genome)
(1) ADP => dADP. dADP + Thioredoxin disulfide + H2O <=> Thioredoxin + ADP (R02017, EC 1.17.4.1). Catalysed by ribonucleoside-diphosphate reductase alpha chain: nrdE (I6I69_07845); ribonucleoside-diphosphate reductase beta chain: nrdF (I6I69_05970), nrdF (I6I69_07855).
(2) dADP <=> dATP. ATP + dADP <=> ADP + dATP (R01137, EC 2.7.4.6). Catalysed by nucleoside-diphosphate kinase: ndk.
(3) New starting compound: GDP => dGDP. dGDP + Thioredoxin disulfide + H2O <=> GDP + Thioredoxin (R02019, EC 1.17.4.1). Catalysed by ribonucleoside-diphosphate reductase alpha chain: nrdE; ribonucleoside-diphosphate reductase beta chain: nrdF.
(4) dGDP <=> dGTP. ATP + dGDP <=> ADP + dGTP (R01857, EC 2.7.4.6). Catalysed by nucleoside-diphosphate kinase: ndk.
(5) New starting compound: CDP => dCDP. dCDP + Thioredoxin disulfide + H2O <=> Thioredoxin + CDP (R02024, EC 1.17.4.1). Catalysed by ribonucleoside-diphosphate reductase alpha chain: nrdE; ribonucleoside-diphosphate reductase beta chain: nrdF.
(6) dCDP => dCTP. ATP + dCDP <=> ADP + dCTP (R02326, EC 2.7.4.6). Catalysed by nucleoside-diphosphate kinase: ndk.
(7) New starting compound: UDP => dUDP. dUDP + Thioredoxin disulfide + H2O <=> Thioredoxin + UDP (R02018, EC 1.17.4.1). Catalysed by ribonucleoside-diphosphate reductase alpha chain: nrdE; ribonucleoside-diphosphate reductase beta chain: nrdF.
(8) dUDP => dUTP. ATP + dUDP <=> ADP + dUTP (R02331, EC 2.7.4.6). Catalysed by nucleoside-diphosphate kinase: ndk.

## Further reactions
- Adenosine => Inosine. Adenosine + H2O <=> Inosine + Ammonia (R01560, EC 3.5.4.4). Catalysed by adenosine deaminase: I6I69_02805; purine-nucleoside/S-methyl-5'-thioadenosine phosphorylase / adenosine deaminase: pgeF (I6I69_01740).
- Inosine <=> Hypoxanthine. Inosine + Orthophosphate <=> Hypoxanthine + alpha-D-Ribose 1-phosphate (R01863, EC 2.4.2.1). Catalysed by purine-nucleoside/S-methyl-5'-thioadenosine phosphorylase / adenosine deaminase: pgeF.
- Guanosine <=> Guanine. Guanosine + Orthophosphate <=> Guanine + alpha-D-Ribose 1-phosphate (R02147, EC 2.4.2.1). Catalysed by purine-nucleoside/S-methyl-5'-thioadenosine phosphorylase / adenosine deaminase: pgeF.
- D-Ribose 5-phosphate => 5-Phospho-alpha-D-ribose 1-diphosphate. ATP + D-Ribose 5-phosphate <=> AMP + 5-Phospho-alpha-D-ribose 1-diphosphate (R01049, EC 2.7.6.1). Catalysed by ribose-phosphate pyrophosphokinase: I6I69_09410.
- 1-(5'-Phosphoribosyl)-5-amino-4-imidazolecarboxamide <=> 5-Amino-4-imidazolecarboxyamide. 1-(5'-Phosphoribosyl)-5-amino-4-imidazolecarboxamide + Diphosphate <=> 5-Amino-4-imidazolecarboxyamide + 5-Phospho-alpha-D-ribose 1-diphosphate (R04378, EC 2.4.2.7). Catalysed by adenine phosphoribosyltransferase: I6I69_00455.
- Hypoxanthine => IMP. IMP + Diphosphate <=> Hypoxanthine + 5-Phospho-alpha-D-ribose 1-diphosphate (R01132, EC 2.4.2.8). Catalysed by hypoxanthine phosphoribosyltransferase: hpt (I6I69_07310).
- dAMP <=> dADP. ATP + dAMP <=> ADP + dADP (R01547, EC 2.7.4.3). Catalysed by adenylate kinase: I6I69_03455.
- Deoxyadenosine => Deoxyinosine. Deoxyadenosine + H2O <=> Deoxyinosine + Ammonia (R02556, EC 3.5.4.4). Catalysed by adenosine deaminase: I6I69_02805.
- AMP <=> Adenine. AMP + Diphosphate <=> Adenine + 5-Phospho-alpha-D-ribose 1-diphosphate (R00190, EC 2.4.2.7). Catalysed by adenine phosphoribosyltransferase: I6I69_00455.
- Inosine => Hypoxanthine. Inosine + H2O <=> Hypoxanthine + D-Ribose (R01770, EC 3.2.2.1). Catalysed by purine nucleosidase: I6I69_07025.
- Adenosine => Adenine. Adenosine + H2O <=> Adenine + D-Ribose (R01245, EC 3.2.2.1). Catalysed by purine nucleosidase: I6I69_07025.
- Adenosine <=> Adenine. Adenosine + Orthophosphate <=> Adenine + alpha-D-Ribose 1-phosphate (R01561, EC 2.4.2.1). Catalysed by purine-nucleoside/S-methyl-5'-thioadenosine phosphorylase / adenosine deaminase: pgeF.
- Xanthine => Xanthosine 5'-phosphate. Xanthosine 5'-phosphate + Diphosphate <=> Xanthine + 5-Phospho-alpha-D-ribose 1-diphosphate (R02142, EC 2.4.2.8). Catalysed by hypoxanthine phosphoribosyltransferase: hpt.
- Xanthosine => Xanthine. Xanthosine + H2O <=> Xanthine + D-Ribose (R02143, EC 3.2.2.1). Catalysed by purine nucleosidase: I6I69_07025.
- ADP => P1,P4-Bis(5'-adenosyl)tetraphosphate. ADP + ATP <=> Orthophosphate + P1,P4-Bis(5'-adenosyl)tetraphosphate (R00126, EC 2.7.7.53). Catalysed by ATP adenylyltransferase: I6I69_00530.
- ATP => 3',5'-Cyclic AMP. ATP <=> 3',5'-Cyclic AMP + Diphosphate (R00089, EC 4.6.1.1). Catalysed by adenylate cyclase: I6I69_04250.
- Guanosine => Guanine. Guanosine + H2O <=> Guanine + D-Ribose (R01677, EC 3.2.2.1). Catalysed by purine nucleosidase: I6I69_07025.
- Guanine => GMP. GMP + Diphosphate <=> Guanine + 5-Phospho-alpha-D-ribose 1-diphosphate (R01229, EC 2.4.2.8). Catalysed by hypoxanthine phosphoribosyltransferase: hpt.
- dGTP => dGMP. dGTP + H2O <=> dGMP + Diphosphate (R01855, EC 3.6.1.-). Catalysed by XTP/dITP diphosphohydrolase: I6I69_07915.
- dGMP <=> dGDP. ATP + dGMP <=> ADP + dGDP (R02090, EC 2.7.4.8). Catalysed by guanylate kinase: gmk.
- N6-Succino-2-amino-2'-deoxyadenylate => dZMP. N6-Succino-2-amino-2'-deoxyadenylate <=> dZMP + Fumarate (R12851, EC 4.3.2.2). Catalysed by adenylosuccinate lyase: I6I69_07575.
- dZMP => dZDP. dZMP + ATP <=> dZDP + ADP (R12852, EC 2.7.4.8). Catalysed by guanylate kinase: gmk.
- dZDP => dZTP. dZDP + ATP <=> dZTP + ADP (R12853, EC 2.7.4.6). Catalysed by nucleoside-diphosphate kinase: ndk.
- dGTP => Deoxyguanosine. dGTP + H2O <=> Deoxyguanosine + Triphosphate (R01856, EC 3.1.5.1). Catalysed by dGTPase: I6I69_02380.
- GTP => Guanosine 3'-diphosphate 5'-triphosphate. ATP + GTP <=> AMP + Guanosine 3'-diphosphate 5'-triphosphate (R00429, EC 2.7.6.5). Catalysed by GTP diphosphokinase / guanosine-3',5'-bis(diphosphate) 3'-diphosphatase: I6I69_00450.
- Guanosine 3'-diphosphate 5'-triphosphate <=> Guanosine 3',5'-bis(diphosphate). Guanosine 3'-diphosphate 5'-triphosphate + H2O <=> Guanosine 3',5'-bis(diphosphate) + Orthophosphate (R03409, EC 3.6.1.11, 3.6.1.40). Catalysed by exopolyphosphatase / guanosine-5'-triphosphate,3'-diphosphate pyrophosphatase: I6I69_03950, I6I69_09485.
- Guanosine 3',5'-bis(diphosphate) <=> GDP. Guanosine 3',5'-bis(diphosphate) + H2O <=> GDP + Diphosphate (R00336, EC 3.1.7.2). Catalysed by GTP diphosphokinase / guanosine-3',5'-bis(diphosphate) 3'-diphosphatase: I6I69_00450.
- GTP => 3',5'-Cyclic GMP. GTP <=> 3',5'-Cyclic GMP + Diphosphate (R00434, EC 4.6.1.1). Catalysed by adenylate cyclase: I6I69_04250.
- IDP <=> ITP. ATP + IDP <=> ADP + ITP (R00722, EC 2.7.4.6). Catalysed by nucleoside-diphosphate kinase: ndk.
- ITP => IMP. ITP + H2O <=> IMP + Diphosphate (R00720, EC 3.6.1.66). Catalysed by XTP/dITP diphosphohydrolase: I6I69_07915.
- XTP => Xanthosine 5'-phosphate. XTP + H2O <=> Xanthosine 5'-phosphate + Diphosphate (R02720, EC 3.6.1.66). Catalysed by XTP/dITP diphosphohydrolase: I6I69_07915.
- dIDP <=> dITP. ATP + dIDP <=> ADP + dITP (R03530, EC 2.7.4.6). Catalysed by nucleoside-diphosphate kinase: ndk.
- dITP => 2'-Deoxyinosine 5'-phosphate. dITP + H2O <=> 2'-Deoxyinosine 5'-phosphate + Diphosphate (R03531, EC 3.6.1.66). Catalysed by XTP/dITP diphosphohydrolase: I6I69_07915.
- Sulfate => Adenylyl sulfate. ATP + Sulfate <=> Diphosphate + Adenylyl sulfate (R00529, EC 2.7.7.4). Catalysed by sulfate adenylyltransferase subunit 1: I6I69_05215; sulfate adenylyltransferase subunit 2: I6I69_05220.
- Adenylyl sulfate => P1,P4-Bis(5'-adenosyl)tetraphosphate. Adenylyl sulfate + ATP <=> Sulfate + P1,P4-Bis(5'-adenosyl)tetraphosphate (R01618, EC 2.7.7.53). Catalysed by ATP adenylyltransferase: I6I69_00530.

## Modules complete in this genome
- De novo purine biosynthesis, PRPP + glutamine => IMP (M00048)
- Adenine ribonucleotide biosynthesis, IMP => ADP,ATP (M00049)
- Guanine ribonucleotide biosynthesis, IMP => GDP,GTP (M00050)
- Deoxyribonucleotide biosynthesis, ADP/GDP/CDP/UDP => dATP/dGTP/dCTP/dUTP (M00053)
- PRPP biosynthesis, ribose-5P => PRPP (M00005)
